EMBL GEMs Helicobacter pametensis ATCC 51478: Purine and Pyrimidine Biosynthesis
Organism: Helicobacter pametensis ATCC 51478
17 reactions and 16 genes.
The model file names no subsystems; reactions are grouped by the subsystem or pathway that their identifiers have in BiGG, VMH, KEGG or MetaCyc, so a group may be only a fragment of its pathway.

1. Adenylosuccinate synthase (ADSS), EC 6.3.4.4
   L-Aspartate + GTP + IMP -> N6-(1,2-Dicarboxyethyl)-AMP + GDP + 2 H+ + Phosphate  (cytosol)
   Genes: WP_027326842.1

2. Adenylsuccinate lyase (ADSL1r), EC 4.3.2.2
   N6-(1,2-Dicarboxyethyl)-AMP <-> AMP + Fumarate  (cytosol)
   Genes: WP_027327314.1

3. Adenylosuccinate lyase (ADSL2r), EC 4.3.2.2
   (S)-2-[5-Amino-1-(5-phospho-D-ribosyl)imidazole-4-carboxamido]succinate <-> 5-Amino-1-(5-Phospho-D-ribosyl)imidazole-4-carboxamide + Fumarate  (cytosol)
   Genes: WP_027327314.1

4. Phosphoribosylaminoimidazolecarboxamide formyltransferase (AICART), EC 2.1.2.3
   10-Formyltetrahydrofolate + 5-Amino-1-(5-Phospho-D-ribosyl)imidazole-4-carboxamide <-> 5-Formamido-1-(5-phospho-D-ribosyl)imidazole-4-carboxamide + 5,6,7,8-Tetrahydrofolate  (cytosol)
   Genes: WP_027327108.1

5. IMP cyclohydrolase (IMPC), EC 3.5.4.10
   H2O + IMP <-> 5-Formamido-1-(5-phospho-D-ribosyl)imidazole-4-carboxamide  (cytosol)
   Genes: WP_027327108.1

6. Phosphoribosylglycinamide formyltransferase (GARFT), EC 2.1.2.2
   10-Formyltetrahydrofolate + N1-(5-Phospho-D-ribosyl)glycinamide <-> N2-Formyl-N1-(5-phospho-D-ribosyl)glycinamide + H+ + 5,6,7,8-Tetrahydrofolate  (cytosol)
   Genes: WP_027327106.1

7. Phosphoribosylformylglycinamidine synthase (PRFGS), EC 6.3.5.3
   ATP + N2-Formyl-N1-(5-phospho-D-ribosyl)glycinamide + L-Glutamine + H2O -> ADP + 2-(Formamido)-N1-(5-phospho-D-ribosyl)acetamidine + L-Glutamate + H+ + Phosphate  (cytosol)
   Genes: WP_027327110.1

8. Phosphoribosylaminoimidazole synthase (PRAIS), EC 6.3.3.1
   ATP + 2-(Formamido)-N1-(5-phospho-D-ribosyl)acetamidine -> ADP + 5-amino-1-(5-phospho-D-ribosyl)imidazole + 2 H+ + Phosphate  (cytosol)
   Genes: WP_027327105.1

9. Aspartate carbamoyltransferase (ASPCT), EC 2.1.3.2
   L-Aspartate + Carbamoyl phosphate -> N-Carbamoyl-L-aspartate + H+ + Phosphate  (cytosol)
   Genes: WP_027327494.1

10. Dihydroorotase (DHORTS), EC 3.5.2.3
   (S)-Dihydroorotate + H2O <-> N-Carbamoyl-L-aspartate + H+  (cytosol)
   Genes: WP_027326889.1 and WP_027327571.1

11. IMP dehydrogenase (IMPD), EC 1.1.1.205
   H2O + IMP + NAD+ -> H+ + NADH + Xanthosine 5'-phosphate  (cytosol)
   Genes: WP_027326925.1

12. GMP synthase (GMPS2), EC 6.3.5.2
   ATP + L-Glutamine + H2O + Xanthosine 5'-phosphate -> AMP + L-Glutamate + GMP + 2 H+ + Diphosphate  (cytosol)
   Genes: WP_027327079.1

13. Orotidine-5'-phosphate decarboxylase (OMPDC), EC 4.1.1.23
   H+ + Orotidine 5'-phosphate -> CO2 + UMP  (cytosol)
   Genes: WP_027327620.1

14. Orotate phosphoribosyltransferase (ORPT), EC 2.4.2.10
   Orotidine 5'-phosphate + Diphosphate <-> Orotate + 5-Phospho-alpha-D-ribose 1-diphosphate  (cytosol)
   Genes: WP_027326905.1

15. Glutamine phosphoribosyldiphosphate amidotransferase (GLUPRT), EC 2.4.2.14
   L-Glutamine + H2O + 5-Phospho-alpha-D-ribose 1-diphosphate -> L-Glutamate + Diphosphate + 5-Phospho-beta-D-ribosylamine  (cytosol)
   Genes: WP_027327104.1

16. Phosphoribosylglycinamide synthase (PRAGSr), EC 6.3.4.13
   ATP + Glycine + 5-Phospho-beta-D-ribosylamine <-> ADP + N1-(5-Phospho-D-ribosyl)glycinamide + H+ + Phosphate  (cytosol)
   Genes: WP_027327109.1

17. Phosphoribosylaminoimidazolesuccinocarboxamide synthase (PRASCSi), EC 6.3.2.6
   5-amino-1-(5-phospho-D-ribosyl)imidazole-4-carboxylate + L-Aspartate + ATP -> (S)-2-[5-Amino-1-(5-phospho-D-ribosyl)imidazole-4-carboxamido]succinate + ADP + H+ + Phosphate  (cytosol)
   Genes: WP_027327103.1

Genes: WP_027327314.1, WP_027326842.1, WP_027327108.1, WP_027327494.1, WP_027326889.1, WP_027327571.1, WP_027327106.1, WP_027327104.1, WP_027327079.1, WP_027326925.1, WP_027327620.1, WP_027326905.1, WP_027327109.1, WP_027327105.1, WP_027327103.1, WP_027327110.1